A KEGG organism pathway
Organism: Cebidichthys violaceus (monkeyface prickleback) (Eukaryotes > Animals > Fishes > other Teleostei)
Projected from a reference pathway through KEGG orthologs, so not all of it need apply to this organism.

Interactions and regulation (reference wiring, genes placed by orthology)
  Key: -> activation, -| inhibition, => induced expression, =| repressed expression, --- binding, -+- dissociation, ..> indirect effect, -/- lost interaction, ... state change.
  137883688 [RAPTOR] --- mtor
  the complex of 137883688 [RAPTOR] + mtor -| the complex of ulk2 + atg13 + atg101 (phosphorylation)
  the complex of 137883688 [RAPTOR] + mtor -> igbp1
  igbp1 -> 137867596 [PPP2C]/137875403 [PPP2C]/137888284 [PPP2C]
  137867596 [PPP2C]/137875403 [PPP2C]/137888284 [PPP2C] -| the complex of ulk2 + atg13 + atg101 (dephosphorylation)
  ulk2 -> atg13
  atg13 --- atg101
  pik3c3 -> 1-Phosphatidyl-D-myo-inositol (phosphorylation)
  atg10 -> atg12
  atg5 --- atg12
  atg16l1 --- the complex of atg12 + atg5
  the complex of atg16l1 + atg12 + atg5 -> gabarapb group (gabarapb, gabarapl2, 137882182 [GABARAP], zgc:92606) (indirect effect)
  the complex of atg16l1 + atg12 + atg5 -> atg3
  atg3 -> gabarapb group
  atg4c group (atg4c, atg4b, atg4da, 137878743 [ATG4]) -> gabarapb group
  atg4c group -| the complex of gabarapb group + Phosphatidylethanolamine
  atg7 -> atg12; gabarapb group

Genes
  pik3c3 (137885945): (RefSeq) phosphatidylinositol 3-kinase catalytic subunit type 3 [K00914; EC 2.7.1.137]
  137867596: serine\/threonine-protein phosphatase 2A catalytic subunit beta isoform [K04382; EC 3.1.3.16]
  137875403: serine\/threonine-protein phosphatase 2A catalytic subunit alpha isoform-like [K04382; EC 3.1.3.16]
  137888284: serine\/threonine-protein phosphatase 2A catalytic subunit alpha isoform [K04382; EC 3.1.3.16]
  mtor (137868483): (RefSeq) serine\/threonine-protein kinase mTOR [K07203; EC 2.7.11.1]
  137883688: regulatory-associated protein of mTOR-like [K07204]
  ulk2 (137873814): (RefSeq) serine\/threonine-protein kinase ULK2 isoform X1 [K08269; EC 2.7.11.1]
  atg13 (137878825): autophagy-related protein 13 [K08331]
  atg12 (137891426): ubiquitin-like protein ATG12 [K08336]
  atg7 (137873857): ubiquitin-like modifier-activating enzyme ATG7 [K08337]
  atg5 (137887078): autophagy-related protein 5 [K08339]
  gabarapb (137874546): GABA(A) receptor-associated protein [K08341]
  gabarapl2 (137881578): GABA(A) receptor-associated protein [K08341]
  137882182: GABA(A) receptor-associated protein [K08341]
  zgc:92606 (137891332): GABA(A) receptor-associated protein [K08341]
  atg4c (137870412): cysteine protease ATG4 [K08342; EC 3.4.22.-]
  atg4b (137870516): cysteine protease ATG4 [K08342; EC 3.4.22.-]
  137878743: cysteine protease ATG4 [K08342; EC 3.4.22.-]
  atg4da (137884937): cysteine protease ATG4 [K08342; EC 3.4.22.-]
  atg3 (137868138): ubiquitin-like-conjugating enzyme ATG3 [K08343]
  igbp1 (137875146): immunoglobulin-binding protein 1 [K17606]
  atg10 (137892671): ubiquitin-like-conjugating enzyme ATG10 [K17888]
  atg16l1 (137868561): autophagy-related protein 16-1 [K17890]
  137869547: autophagy-related protein 2 [K17906]
  atg2a (137875580): autophagy-related protein 2 [K17906]
  atg9a (137877799): autophagy-related protein 9 [K17907]
  atg9b (137892666): autophagy-related protein 9 [K17907]
  wipi2 (137878369): autophagy-related protein 18 [K17908]
  wipi1 (137882486): autophagy-related protein 18 [K17908]
  atg101 (137880104): autophagy-related protein 101 [K19730]

The pathway described above: Autophagy - other - Cebidichthys violaceus (monkeyface prickleback)
KEGG pathway cve04136
Class: Cellular Processes > Transport and catabolism
